Pathway: Nitrogen metabolism - Acidovorax temperans
KEGG pathway atem00910
Organism: Acidovorax temperans (Prokaryotes > Bacteria > Betaproteobacteria > Acidovorax)
The steps and any description are KEGG's general ones. This genome's genes are matched to them by orthology.
Class: Metabolism > Energy metabolism

Denitrification, nitrate => nitrogen (module M00529, complete in this genome):
1) Nitrate <=> Nitrite. Nitrite + Acceptor + H2O <=> Nitrate + Reduced acceptor (R00798, EC 1.7.99.-). Catalysed by nitrate reductase / nitrite oxidoreductase, alpha subunit: PQV96_18455; nitrate reductase / nitrite oxidoreductase, beta subunit: narH (PQV96_18450); assimilatory nitrate reductase catalytic subunit: PQV96_12765; nitrate reductase gamma subunit: narI (PQV96_18440).
2) Nitrite => Nitric oxide. Nitric oxide + H2O + Ferricytochrome c <=> Nitrite + Ferrocytochrome c + H+ (R00783, EC 1.7.2.1). Catalysed by nitrite reductase (NO-forming) / hydroxylamine reductase: PQV96_09415. Alternatively: Nitric oxide + H2O + Oxidized azurin <=> Nitrite + Reduced azurin + H+ (R00785, EC 1.7.2.1). Catalysed by nitrite reductase (NO-forming) / hydroxylamine reductase: PQV96_09415.
3) Nitric oxide => Nitrous oxide. 2 Nitric oxide + 2 Ferrocytochrome c + 2 H+ <=> Nitrous oxide + 2 Ferricytochrome c + H2O (R00294, EC 1.7.2.5). Catalysed by nitric oxide reductase subunit C: PQV96_17605; nitric oxide reductase subunit B: PQV96_17610.
4) Nitrous oxide => Nitrogen. Nitrogen + 2 Ferricytochrome c + H2O <=> Nitrous oxide + 2 Ferrocytochrome c + 2 H+ (R02804, EC 1.7.2.4). Catalysed by nitrous-oxide reductase: nosZ (PQV96_13685).

Assimilatory nitrate reduction, nitrate => ammonia (module M00531, complete in this genome):
1) Nitrate <=> Nitrite. Reaction R00798 (PQV96_18455, narH, PQV96_12765, narI), as in step 1 of module M00529.
2) Nitrite => Ammonia. Ammonia + 3 NAD+ + 2 H2O <=> Nitrite + 3 NADH + 3 H+ (R00787, EC 1.7.1.15, 1.7.1.4). Catalysed by nitrite reductase (NADH) large subunit: nirB (PQV96_01255); nitrite reductase (NADH) small subunit: nirD (PQV96_01250); nitrite reductase [NAD(P)H] small subunit: nirD (PQV96_12760); nitrite reductase [NAD(P)H] large subunit: nirB (PQV96_12750). Alternatively: Ammonia + 3 NADP+ + 2 H2O <=> Nitrite + 3 NADPH + 3 H+ (R00789, EC 1.7.1.4). Catalysed by nitrite reductase [NAD(P)H] small subunit: nirD; nitrite reductase [NAD(P)H] large subunit: nirB.

Further reactions:
Nitrate => Nitrite. Nitrate + Hydroquinone <=> Nitrite + Quinone + H2O (R09497, EC 1.7.5.1). Catalysed by nitrate reductase / nitrite oxidoreductase, alpha subunit: PQV96_18455; nitrate reductase / nitrite oxidoreductase, beta subunit: narH; nitrate reductase gamma subunit: narI.
Ammonia => L-Glutamine. ATP + L-Glutamate + Ammonia <=> ADP + Orthophosphate + L-Glutamine (R00253, EC 6.3.1.2). Catalysed by glutamine synthetase: glnA (PQV96_05315).
L-Glutamate <=> Ammonia. L-Glutamate + NAD+ + H2O <=> 2-Oxoglutarate + Ammonia + NADH + H+ (R00243, EC 1.4.1.3). Catalysed by glutamate dehydrogenase (NAD(P)+): PQV96_20295.
L-Glutamate <=> Ammonia. L-Glutamate + NADP+ + H2O <=> 2-Oxoglutarate + Ammonia + NADPH + H+ (R00248, EC 1.4.1.13, 1.4.1.3, 1.4.1.4). Catalysed by glutamate dehydrogenase (NAD(P)+): PQV96_20295; glutamate dehydrogenase (NADP+): gdhA (PQV96_04665); glutamate synthase (NADPH) large chain: PQV96_03865; glutamate synthase (NADPH) small chain: PQV96_03870.
L-Glutamine => L-Glutamate. 2 L-Glutamate + NADP+ <=> L-Glutamine + 2-Oxoglutarate + NADPH + H+ (R00114, EC 1.4.1.13). Catalysed by glutamate synthase (NADPH) large chain: PQV96_03865; glutamate synthase (NADPH) small chain: PQV96_03870.
CO2 => HCO3-. HCO3- + H+ <=> CO2 + H2O (R10092, EC 4.2.1.1). Catalysed by carbonic anhydrase: can (PQV96_03255), PQV96_18430.
Hydroxylamine => Ammonia. Ammonia + NAD+ + H2O <=> Hydroxylamine + NADH + H+ (R00143, EC 1.7.99.1). Catalysed by nitrite reductase (NO-forming) / hydroxylamine reductase: PQV96_09415.
2-Nitropropane => Nitrite. Ethylnitronate + Oxygen + Reduced FMN <=> Acetaldehyde + Nitrite + FMN + H2O (R00025, EC 1.13.12.16). Catalysed by nitronate monooxygenase: PQV96_12565, PQV96_19615.
Formamide => Ammonia + Formate. Formamide + H2O <=> Formate + Ammonia (R00524, EC 3.5.1.49). Catalysed by formamidase: PQV96_03705.

Other genes on the map:
PQV96_12740: MFS transporter [K02575]
PQV96_18460: NarK family nitrate/nitrite MFS transporter [K02575]
PQV96_18465: NarK/NasA family nitrate transporter [K02575]
PQV96_12665: CmpA/NrtA family ABC transporter substrate-binding protein [K15576]
ntrB (PQV96_12670): nitrate ABC transporter permease [K15577]
PQV96_12675: ABC transporter ATP-binding protein [K15578; EC 7.3.2.4]

Modules complete in this genome:
Denitrification, nitrate => nitrogen (M00529)
Assimilatory nitrate reduction, nitrate => ammonia (M00531)
Dissimilatory nitrate reduction, nitrate => ammonia (M00530)
